DNA damage response > homologous recombination repair (HR) > Smc5-Smc6 complex > NSE5-NSE6 subcomplex > component NSE5
Tripterygium wilfordii, MapMan bin assignment (PLAZA 5.0)

Identifier: 14.3.6.3.1
Parent bin: DNA damage response > homologous recombination repair (HR) > Smc5-Smc6 complex > NSE5-NSE6 subcomplex

Genes assigned to this bin (1):
- TWI75G1238
